Molybdopterin biosynthesis in Halococcus thailandensis JCM 13552

Class: Cofactor biosynthesis. Proteins placed by automatic annotation (unreviewed entries).

Member: GTP 3',8-cyclase (EC 4.1.99.22). Genes: moaA (C451_18113, M0MUQ8)
  GTP + AH2 + S-adenosyl-L-methionine = (8S)-3',8-cyclo-7,8-dihydroguanosine 5'-triphosphate + 5'-deoxyadenosine + L-methionine + A + H(+) [RHEA:49576]
Member: cyclic pyranopterin monophosphate synthase (EC 4.6.1.17). Genes: moaC (C451_17600, M0MX67)
  (8S)-3',8-cyclo-7,8-dihydroguanosine 5'-triphosphate = cyclic pyranopterin phosphate + diphosphate [RHEA:49580]
Other members. Genes: C451_11838 (M0N376), C451_11833 (M0N3F5)
